MapMan bin: RNA processing > organelle machinery > pre-mRNA splicing > plastidial RNA splicing
Species: Capsicum annuum
Database: MapMan bin assignment (PLAZA 5.0)
Identifier: 16.11.4.1
Parent bin: RNA processing > organelle machinery > pre-mRNA splicing
Child terms with annotated genes: RNA processing > organelle machinery > pre-mRNA splicing > plastidial RNA splicing > group-II intron splicing (14); RNA processing > organelle machinery > pre-mRNA splicing > plastidial RNA splicing > splicing factor (CFM2) (1); RNA processing > organelle machinery > pre-mRNA splicing > plastidial RNA splicing > splicing factor (CFM3) (1); RNA processing > organelle machinery > pre-mRNA splicing > plastidial RNA splicing > splicing factor (OTP51) (1); RNA processing > organelle machinery > pre-mRNA splicing > plastidial RNA splicing > splicing factor (OTP70) (1)

RNA processing > organelle machinery > pre-mRNA splicing > plastidial RNA splicing > group-II intron splicing (14):
CAN.G106.6 CAN.G1155.34 CAN.G1812.8 CAN.G30.12 CAN.G386.22 CAN.G42.10 CAN.G44.9 CAN.G546.28 CAN.G549.5 CAN.G625.31 CAN.G625.36 CAN.G939.10 CAN.G941.26 CAN.G986.27

RNA processing > organelle machinery > pre-mRNA splicing > plastidial RNA splicing > splicing factor (CFM2) (1):
- CAN.G206.62

RNA processing > organelle machinery > pre-mRNA splicing > plastidial RNA splicing > splicing factor (CFM3) (1):
CAN.G1007.16

RNA processing > organelle machinery > pre-mRNA splicing > plastidial RNA splicing > splicing factor (OTP51) (1):
- CAN.G644.34

RNA processing > organelle machinery > pre-mRNA splicing > plastidial RNA splicing > splicing factor (OTP70) (1):
CAN.G307.6
